MapMan bin: Cell cycle organisation > DNA replication > elongation > DNA polymerase alpha complex > primase component POLA4
Species: Cenchrus purpureus
Database: MapMan bin assignment (PLAZA 5.0)
Identifier: 13.2.3.1.4
Parent bin: Cell cycle organisation > DNA replication > elongation > DNA polymerase alpha complex

Genes assigned to this bin (3):
- GWHGAORA057524
- GWHGAORA057525
- GWHGAORA062137
